Protein modification > phosphorylation > TKL protein kinase superfamily > protein kinase (LRK10-1-like)
Oropetium thomaeum, MapMan bin assignment (PLAZA 5.0)

Identifier: 18.4.1.20
Parent bin: Protein modification > phosphorylation > TKL protein kinase superfamily

Genes assigned to this bin (6):
Ot_Chr3_g07059, Ot_Chr3_g07061, Ot_Chr3_g11539, Ot_Chr4_g07897, Ot_Chr5_gn36605, Ot_Un64_g27514
